One subsystem of EMBL GEMs Nocardioides alkalitolerans DSM 16699, a genome-scale metabolic model of Nocardioides alkalitolerans DSM 16699: 3 reactions and 4 genes.
The model file names no subsystems; reactions are grouped by the subsystem or pathway that their identifiers have in BiGG, VMH, KEGG or MetaCyc, so a group may be only a fragment of its pathway.

- Betaine aldehyde + H2O + NAD+ -> Glycine betaine + 2 H+ + NADH in the cytosol. Betaine-aldehyde dehydrogenase (EC 1.2.1.8), encoded by WP_028473808.1 or WP_043643841.1.
- Glycine + H+ + Lipoylprotein -> CO2 + S Aminomethyldihydrolipoylprotein in the cytosol. Glycine-cleavage complex (EC 1.4.4.2), encoded by WP_052336725.1.
- L-Serine -> H+ + Pyruvate + Ammonia in the cytosol. SER AL (EC 4.3.1.19), encoded by WP_084541576.1.

Genes: WP_028473808.1, WP_043643841.1, WP_052336725.1, WP_084541576.1

Subsystem: Glycine, serine and threonine metabolism